Organism: Zobellella taiwanensis. Proteins placed by automatic annotation (unreviewed entries).

Sub-pathway: lipid IV(A) from (3R)-3-hydroxytetradecanoyl-[acyl-carrier-protein] and UDP-N-acetyl-alpha-D-glucosamine
Step 1 of 6: acyl-[acyl-carrier-protein]--UDP-N-acetylglucosamine O-acyltransferase (EC 2.3.1.129). Genes: lpxA (C7I36_04260, A0A2P7R6S7)
  a (3R)-hydroxyacyl-[ACP] + UDP-N-acetyl-alpha-D-glucosamine = a UDP-3-O-[(3R)-3-hydroxyacyl]-N-acetyl-alpha-D-glucosamine + holo-[ACP] [RHEA:67812]
Step 2 of 6: UDP-3-O-acyl-N-acetylglucosamine deacetylase (EC 3.5.1.108). Genes: lpxC (C7I36_12145, A0A2P7QQE3)
  a UDP-3-O-[(3R)-3-hydroxyacyl]-N-acetyl-alpha-D-glucosamine + H2O = a UDP-3-O-[(3R)-3-hydroxyacyl]-alpha-D-glucosamine + acetate [RHEA:67816]
Step 4 of 6: UDP-2,3-diacylglucosamine diphosphatase (EC 3.6.1.54). Genes: lpxH (C7I36_08190, A0A2P7R106)
  UDP-2-N,3-O-bis[(3R)-3-hydroxytetradecanoyl]-alpha-D-glucosamine + H2O = 2-N,3-O-bis[(3R)-3-hydroxytetradecanoyl]-alpha-D-glucosaminyl 1-phosphate + UMP + 2 H(+) [RHEA:25213]
Step 6 of 6: tetraacyldisaccharide 4'-kinase (EC 2.7.1.130). Genes: lpxK (C7I36_14695, A0A2P7QJT6)
  a lipid A disaccharide + ATP = a lipid IVA + ADP + H(+) [RHEA:67840]

Pathway: lipid IV(A) biosynthesis (glycolipid biosynthesis) in Zobellella taiwanensis.
